# Xylene degradation - Achromobacter aegrifaciens
KEGG pathway aaeg00622
Organism: Achromobacter aegrifaciens (Prokaryotes > Bacteria > Betaproteobacteria > Achromobacter)
Projected from a reference pathway through KEGG orthologs, so not all of it need apply to this organism.
Class: Metabolism > Xenobiotics biodegradation and metabolism

Reactions:
* 2,3-Dihydroxy-p-cumate => 2-Hydroxy-3-carboxy-6-oxo-7-methylocta-2,4-dienoate. 2,3-Dihydroxy-p-cumate + Oxygen <=> 2-Hydroxy-3-carboxy-6-oxo-7-methylocta-2,4-dienoate (R05248, EC 1.13.11.-). Catalysed by 2,3-dihydroxy-p-cumate/2,3-dihydroxybenzoate 3,4-dioxygenase: RA224_20190.
* 2-Hydroxy-3-carboxy-6-oxo-7-methylocta-2,4-dienoate => 2-Hydroxy-6-oxo-7-methylocta-2,4-dienoate. 2-Hydroxy-3-carboxy-6-oxo-7-methylocta-2,4-dienoate <=> 2-Hydroxy-6-oxo-7-methylocta-2,4-dienoate + CO2 (R05377, EC 4.1.1.-). Catalysed by HCOMODA/2-hydroxy-3-carboxy-muconic semialdehyde decarboxylase: RA224_20185.
* 2-Hydroxy-2,4-pentadienoate => 4-Hydroxy-2-oxopentanoate. 2-Hydroxy-2,4-pentadienoate + H2O <=> 4-Hydroxy-2-oxopentanoate (R02601, EC 4.2.1.80). Catalysed by 2-keto-4-pentenoate hydratase: RA224_07920.
* 2-Hydroxy-5-methyl-cis,cis-muconic semialdehyde => 2-Hydroxy-5-methyl-cis,cis-muconate. 2-Hydroxy-5-methyl-cis,cis-muconic semialdehyde + NAD+ + H2O <=> 2-Hydroxy-5-methyl-cis,cis-muconate + NADH + H+ (R05353, EC 1.2.1.85). Catalysed by aminomuconate-semialdehyde/2-hydroxymuconate-6-semialdehyde dehydrogenase: RA224_05025, RA224_20180.
* 2-Hydroxy-5-methyl-cis,cis-muconate <=> 2-Oxo-5-methyl-cis-muconate (R05389, EC 5.3.2.6). Catalysed by 4-oxalocrotonate tautomerase: RA224_08325, RA224_14740.
* cis-1,2-Dihydroxy-4-methylcyclohexa-3,5-diene-1-carboxylate => 4-Methylcatechol. cis-1,2-Dihydroxy-4-methylcyclohexa-3,5-diene-1-carboxylate + NAD+ <=> 4-Methylcatechol + CO2 + NADH + H+ (R05292, EC 1.3.1.67). Catalysed by dihydroxycyclohexadiene carboxylate dehydrogenase: RA224_23820.
* 1,2-Dihydroxy-6-methylcyclohexa-3,5-dienecarboxylate => 2,3-Dihydroxytoluene. 1,2-Dihydroxy-6-methylcyclohexa-3,5-dienecarboxylate + NAD+ <=> 2,3-Dihydroxytoluene + NADH + CO2 + H+ (R05314, EC 1.3.1.68). Catalysed by dihydroxycyclohexadiene carboxylate dehydrogenase: RA224_23820.
* 1,6-Dihydroxy-5-methylcyclohexa-2,4-dienecarboxylate => 2,3-Dihydroxytoluene. 1,6-Dihydroxy-5-methylcyclohexa-2,4-dienecarboxylate + NAD+ <=> 2,3-Dihydroxytoluene + CO2 + NADH + H+ (R05309, EC 1.3.1.-). Catalysed by dihydroxycyclohexadiene carboxylate dehydrogenase: RA224_23820.
* cis-1,2-Dihydroxy-4-methylcyclohexa-3,5-diene-1-carboxylate => 4-Methylcatechol. cis-1,2-Dihydroxy-4-methylcyclohexa-3,5-diene-1-carboxylate + NADP+ <=> 4-Methylcatechol + CO2 + NADPH + H+ (R05293, EC 1.3.1.67). Catalysed by dihydroxycyclohexadiene carboxylate dehydrogenase: RA224_23820.
